LPS lipid A biosynthesis in Mucilaginibacter limnophilus

Class: Bacterial outer membrane biogenesis. Proteins placed by automatic annotation (unreviewed entries).

Member: UDP-3-O-(3-hydroxymyristoyl)glucosamine N-acyltransferase (EC 2.3.1.191). Genes: lpxD (EOD41_05925, A0A3S2Y1U2)
  a UDP-3-O-[(3R)-3-hydroxyacyl]-alpha-D-glucosamine + a (3R)-hydroxyacyl-[ACP] = a UDP-2-N,3-O-bis[(3R)-3-hydroxyacyl]-alpha-D-glucosamine + holo-[ACP] + H(+) [RHEA:53836]
